A KEGG organism pathway
Organism: Micrococcus luteus (Prokaryotes > Bacteria > Actinomycetota > Micrococcus)
Derived from the reference map by orthology, which does not show that the pathway is active here.

[Genes]
Mlut_05770: hypothetical protein [K03818; EC 2.3.1.-]
Mlut_08100: UDP-N-acetylmuramyl pentapeptide phosphotransferase/UDP-N-acetylglucosamine-1-phosphate transferase [K02851; EC 2.7.8.33, 2.7.8.35]
Mlut_09440: serine O-acetyltransferase [K00640; EC 2.3.1.30]

Name of this pathway: Exopolysaccharide biosynthesis - Micrococcus luteus
KEGG pathway mlu00543
Class: Metabolism > Glycan biosynthesis and metabolism
